EMBL GEMs Albimonas pacifica CGMCC 1 11030: Murein Recycling
Organism: Albimonas pacifica CGMCC 1 11030
13 reactions and 13 genes.
The model file names no subsystems; reactions are grouped by the subsystem or pathway that their identifiers have in BiGG, VMH, KEGG or MetaCyc, so a group may be only a fragment of its pathway.

- H2O + Two disacharide linked murein units, pentapeptide crosslinked tetrapeptide (A2pm->D-ala) (middle of chain) → Two linked disacharide pentapeptide and tetrapeptide murein units (uncrosslinked, middle of chain) in the periplasm. Murein D,D-endopeptidase (murein5px4p) (periplasm), encoded by WP_092861981.1 or WP_092863511.1.
- H2O + Three disacharide linked murein units (tetrapeptide crosslinked tetrapeptide (A2pm->D-ala) & tetrapeptide corsslinked tetrapeptide (A2pm->D-ala)) (middle of chain) → Three disacharide linked murein units (tetrapeptide crosslinked tetrapeptide (A2pm->D-ala), one uncrosslinked tetrapaptide) (middle of chain) in the periplasm. Murein D,D-endopeptidase (murein4px4px4p) (periplasm), encoded by WP_092861981.1 or WP_092863511.1.
- Three disacharide linked murein units (tetrapeptide crosslinked tetrapeptide (A2pm->D-ala), one uncrosslinked tetrapaptide) (middle of chain) → N-Acetyl-D-glucosamine(anhydrous)N-Acetylmuramyl-tetrapeptide + Two disacharide linked murein units, tetrapeptide corsslinked tetrapeptide (A2pm->D-ala) (middle of chain) in the periplasm. Murein lytic transglycosylase (murein4px4p4p) (periplasm), encoded by WP_092857202.1 or WP_092859310.1 or WP_092862672.1 or WP_092866428.1.
- N-Acetyl-D-glucosamine(anhydrous)N-Acetylmuramyl-tetrapeptide + H2O → L-alanine-D-glutamate-meso-2,6-diaminoheptanedioate-D-alanine + N-Acetyl-D-glucosamine(anhydrous)N-Acetylmuramic acid in the periplasm. N-Acetyl-D-glucosamine(anhydrous)N-Acetylmuramyl-tetrapeptide amidase (periplasm), encoded by WP_092858433.1 or WP_092861969.1.
- L-alanine-D-glutamate-meso-2,6-diaminoheptanedioate-D-alanine + H2O → L-alanine-D-glutamate-meso-2,6-diaminoheptanedioate + D-Alanine in the periplasm. Tetrapeptide L,D-carboxypeptidase (periplasm), no gene assigned.
- N-Acetyl-D-glucosamine(anhydrous)N-Acetylmuramyl-tetrapeptide + H2O → D-Alanine + N-Acetyl-D-glucosamine(anhydrous)N-Acetylmuramyl-tripeptide in the periplasm. N-Acetyl-D-glucosamine(anhydrous)N-Acetylmuramyl-tetrapeptide L,D-carboxypeptidase (periplasmic), no gene assigned.
- N-Acetyl-D-glucosamine(anhydrous)N-Acetylmuramyl-tripeptide + H2O → L-alanine-D-glutamate-meso-2,6-diaminoheptanedioate + N-Acetyl-D-glucosamine(anhydrous)N-Acetylmuramic acid in the periplasm. N-Acetyl-D-glucosamine(anhydrous)N-Acetylmuramyl-tripeptide amidase (periplasm), encoded by WP_092858433.1 or WP_092861969.1.
- H2O + Two disacharide linked murein units, tetrapeptide corsslinked tetrapeptide (A2pm->D-ala) (middle of chain) → Two linked disacharide tetrapeptide murein units (uncrosslinked, middle of chain) in the periplasm. Murein D,D-endopeptidase (murein4px4p) (periplasm), encoded by WP_092861981.1 or WP_092863511.1.
- Two linked disacharide tetrapeptide murein units (uncrosslinked, middle of chain) → 2 N-Acetyl-D-glucosamine(anhydrous)N-Acetylmuramyl-tetrapeptide in the periplasm. Murein lytic transglycosylase (murein4p4p) (periplasm), encoded by WP_092857202.1 or WP_092859310.1 or WP_092862672.1 or WP_092866428.1.
- H2O + Two disacharide linked murein units, tripeptide crosslinked tripeptide (A2pm->A2pm) (middle of chain) → Two linked disacharide tripeptide murein units (uncrosslinked, middle of chain) in the periplasm. Murein L,D-endopeptidase (murein3px3p) (periplasm), encoded by WP_092858445.1 or WP_092859070.1 or WP_092859071.1 or WP_092859376.1 or WP_092863987.1.
- Two linked disacharide tripeptide murein units (uncrosslinked, middle of chain) → 2 N-Acetyl-D-glucosamine(anhydrous)N-Acetylmuramyl-tripeptide in the periplasm. Murein lytic transglycosylase (murein3p3p) (periplasm), encoded by WP_092857202.1 or WP_092859310.1 or WP_092862672.1 or WP_092866428.1.
- H2O + Two disacharide linked murein units, pentapeptide corsslinked tripeptide (A2pm->A2pm) (middle of chain) → Two linked disacharide pentapeptide and tripeptide murein units (uncrosslinked, middle of chain) in the periplasm. Murein L,D-endopeptidase (murein5px3p) (periplasm), encoded by WP_092858445.1 or WP_092859070.1 or WP_092859071.1 or WP_092859376.1 or WP_092863987.1.
- Two linked disacharide tetrapeptide and tripeptide murein units (uncrosslinked, middle of chain) → N-Acetyl-D-glucosamine(anhydrous)N-Acetylmuramyl-tripeptide + N-Acetyl-D-glucosamine(anhydrous)N-Acetylmuramyl-tetrapeptide in the periplasm. Murein lytic transglycosylase (murein4p3p) (periplasm), encoded by WP_092857202.1 or WP_092859310.1 or WP_092862672.1 or WP_092866428.1.